Organism: Blastocystis sp. ATCC 50177/Nand II. Proteins placed by automatic annotation (unreviewed entries).

Other members. Genes: AV274_3591 (A0A196SCA7)

Pathway: phosphatidylethanolamine biosynthesis (phospholipid metabolism) in Blastocystis sp. ATCC 50177/Nand II.
